methionine degradation I (to homocysteine)

Organism: Zea mays
Source: MaizeCyc Gramene table (computationally predicted pathway/genome database)

Steps:
1. ATP + L-methionine + H2O => S-adenosyl-L-methionine + phosphate + diphosphate (EC 2.5.1.6; S-ADENMETSYN-RXN)
   enzyme: Methionine adenosyltransferase, encoded by GBWI-54932, GBWI-56228, GBWI-49535, GBWI-74229, GBWI-54183, GBWI-51263, GBWI-60987
2. S-adenosyl-L-methionine + a demethylated methyl acceptor => S-adenosyl-L-homocysteine + a methylated methyl acceptor + H+ (EC 2.1.1; RXN-7605)
   no enzyme is linked to this step in the database
3. S-adenosyl-L-homocysteine + H2O => L-homocysteine + adenosine (EC 3.3.1.1; ADENOSYLHOMOCYSTEINASE-RXN)
   enzyme: Adenosylhomocysteinase, encoded by GBWI-62033, GBWI-65731
   enzyme: Hydroxymethylbilane synthase, encoded by GBWI-69367, GBWI-79568

Genes (11): GBWI-54932, GBWI-56228, GBWI-49535, GBWI-74229, GBWI-54183, GBWI-51263, GBWI-60987, GBWI-62033, GBWI-69367, GBWI-79568, GBWI-65731

Identifier: METHIONINE-DEG1-PWY
Pathway class: L-methionine Degradation
Evidence in the reference record: computational

Summary (from the reference record of this pathway):
In the degradation pathway shown here, L-methionine is first metabolized toS-adenosyl-L-methionine (SAM), a compound that mediates most biological methylations. In the second reaction, the S-methyl group is transferred to other acceptors in a transmethylation step. The product, S-adenosyl-L-homocysteine, is then hydrolyzed to L-homocysteine and adenosine. L-homocysteine is a branch point. In rats and humans approximately half of the homocysteine formed is remethylated back to methionine via two salvage pathways, one involving methionine synthase (EC 2.1.1.13), and the other involving betaine-homocysteine S-methyltransferase (EC 2.1.1.5) (see methionine salvage II (mammalia)). The remainder of the homocysteine is degraded further. The first step is the condensation with serine to form L-cystathionine. cystathionine γ-lyase catalyzes cleavage of the C-γ-S bond of L-cystathionine, yielding L-cysteine, 2-oxobutanoate and ammonia in a transsulfuration reaction (see cysteine biosynthesis/homocysteine degradation) [PMID 3309559, 15539209].
